Protein modification > phosphorylation > CAMK protein kinase superfamily > SNF1-related protein kinase (SnRK2)
Spirodela polyrhiza, MapMan bin assignment (MapMan store resource 545)

Identifier: 18.4.5.2
Parent bin: Protein modification > phosphorylation > CAMK protein kinase superfamily

Genes assigned to this bin (6):
- spipo13g0010500
- spipo4g0115300
- spipo5g0052500
- spipo0g0136500
- spipo3g0113400
- spipo2g0045400
